One subsystem of EMBL GEMs Microbacterium esteraromaticum B Mb 05 01, a genome-scale metabolic model of Microbacterium esteraromaticum B Mb 05 01: 87 reactions and 47 genes.
The model file names no subsystems; reactions are grouped by the subsystem or pathway that their identifiers have in BiGG, VMH, KEGG or MetaCyc, so a group may be only a fragment of its pathway.

1. Adenosine deaminase, EC 3.5.4.4
   Adenosine + H+ + H2O => Inosine + Ammonium  (cytosol)
   Genes: WP_087131369.1

2. Inosine hydrolase, EC 3.2.2.8
   H2O + Inosine => Hypoxanthine + D-Ribose  (cytosol)
   Genes: WP_087130032.1 or WP_087131302.1 or WP_087132116.1

3. Hypoxanthine phosphoribosyltransferase (Hypoxanthine), EC 2.4.2.8
   Hypoxanthine + 5-Phospho-alpha-D-ribose 1-diphosphate => IMP + Diphosphate  (cytosol)
   Genes: WP_087130540.1 or WP_087132926.1

4. Purine-nucleoside phosphorylase (Inosine), EC 2.4.2.15
   Inosine + Phosphate <=> Hypoxanthine + Alpha-D-Ribose 1-phosphate  (cytosol)
   Genes: WP_087131331.1

5. Purine-nucleoside phosphorylase (Deoxyinosine), EC 2.4.2.4
   Deoxyinosine + Phosphate <=> 2-Deoxy-D-ribose 1-phosphate + Hypoxanthine  (cytosol)
   Genes: WP_087131331.1

6. Deoxyuridine phosphorylase, EC 2.4.2.4
   Deoxyuridine + Phosphate <=> 2-Deoxy-D-ribose 1-phosphate + Uracil  (cytosol)

7. Purine-nucleoside phosphorylase (Deoxyadenosine), EC 2.4.2.1
   Deoxyadenosine + Phosphate <=> 2-Deoxy-D-ribose 1-phosphate + Adenine  (cytosol)
   Genes: WP_087131331.1

8. Purine-nucleoside phosphorylase (Deoxyguanosine), EC 2.4.2.4
   Deoxyguanosine + Phosphate <=> 2-Deoxy-D-ribose 1-phosphate + Guanine  (cytosol)
   Genes: WP_087131331.1

9. Thymidine phosphorylase, EC 2.4.2.4
   Phosphate + Thymidine <=> 2-Deoxy-D-ribose 1-phosphate + Thymine  (cytosol)
   Genes: WP_087131372.1

10. Guanine phosphoribosyltransferase, EC 2.4.2.8
   Guanine + 5-Phospho-alpha-D-ribose 1-diphosphate => GMP + Diphosphate  (cytosol)
   Genes: WP_087130540.1 or WP_087132819.1 or WP_087132926.1

11. Guanylate kinase (GMP:ATP), EC 2.7.4.8
   ATP + GMP <=> ADP + GDP  (cytosol)
   Genes: WP_087130099.1

12. Purine-nucleoside phosphorylase (Guanosine), EC 2.4.2.15
   Guanosine + Phosphate <=> Guanine + Alpha-D-Ribose 1-phosphate  (cytosol)
   Genes: WP_087131331.1

13. Purine-nucleoside phosphorylase (Adenosine), EC 2.4.2.1
   Adenosine + Phosphate <=> Adenine + Alpha-D-Ribose 1-phosphate  (cytosol)
   Genes: WP_087131331.1

14. Adenine phosphoribosyltransferase, EC 2.4.2.8
   Adenine + 5-Phospho-alpha-D-ribose 1-diphosphate => AMP + Diphosphate  (cytosol)
   Genes: WP_087132819.1

15. Purine-nucleoside phosphorylase (Xanthosine), EC 2.4.2.1
   Phosphate + Xanthosine <=> Alpha-D-Ribose 1-phosphate + Xanthine  (cytosol)
   Genes: WP_087131331.1

16. Xanthine phosphoribosyltransferase, EC 2.4.2.8
   5-Phospho-alpha-D-ribose 1-diphosphate + Xanthine => Diphosphate + Xanthosine 5'-phosphate  (cytosol)
   Genes: WP_087130540.1

17. Uracil phosphoribosyltransferase, EC 2.4.2.9
   5-Phospho-alpha-D-ribose 1-diphosphate + Uracil => Diphosphate + UMP  (cytosol)
   Genes: WP_087130105.1 or WP_087132470.1

18. UMP kinase, EC 2.7.4.4
   ATP + UMP <=> ADP + UDP  (cytosol)
   Genes: WP_087129703.1 or WP_087132339.1

19. Adenylate kinase, EC 2.7.4.3
   AMP + ATP <=> 2 ADP  (cytosol)
   Genes: WP_087130418.1

20. Adentylate kinase (GTP), EC 2.7.4.4
   AMP + GTP <=> ADP + GDP  (cytosol)
   Genes: WP_087130418.1

21. Adenylate cyclase, EC 4.6.1.1
   ATP => CAMP + Diphosphate  (cytosol)
   Genes: WP_087131788.1

22. 3',5'-cyclic-nucleotide phosphodiesterase, EC 3.1.4.53
   CAMP + H2O => AMP + H+  (cytosol)
   Genes: WP_087132845.1

23. Ap4A synthetase, EC 2.7.7
   2 ATP + H+ => P1,P4-Bis(5'-adenosyl) tetraphosphate + Diphosphate  (cytosol)
   Genes: WP_087132915.1

24. Ap4A hydrolase, EC 3.6.1.41
   P1,P4-Bis(5'-adenosyl) tetraphosphate + H2O => 2 ADP + 2 H+  (cytosol)
   Genes: WP_087130364.1

25. ATP amine hydrolysis (spontaneous), EC 3.5.4.18
   ATP + H+ + H2O => ITP + Ammonium  (cytosol)
   Genes: none (spontaneous)

26. Adentylate kinase (ITP)
   AMP + ITP <=> ADP + IDP  (cytosol)
   Genes: WP_087130418.1

27. Nucleoside-triphosphatase (ITP), EC 3.6.1.5
   H2O + ITP => H+ + IDP + Phosphate  (cytosol)
   Genes: WP_087130765.1

28. Nucleoside triphosphate pyrophosphorylase (itp), EC 3.6.1.8
   H2O + ITP => H+ + IMP + Diphosphate  (cytosol)
   Genes: WP_087131272.1

29. Cytosine deaminase, EC 3.5.4.1
   Cytosine + H+ + H2O => Ammonium + Uracil  (cytosol)
   Genes: WP_087132469.1

30. Cytidylate kinase (CMP), EC 2.7.4.25
   ATP + CMP <=> ADP + CDP  (cytosol)
   Genes: WP_087132339.1

31. Nucleoside-diphosphate kinase (ATP:CDP), EC 2.7.4.6
   ATP + CDP <=> ADP + CTP  (cytosol)
   Genes: WP_087132533.1

32. Nucleoside-triphosphatase (CTP), EC 3.6.1.5
   CTP + H2O => CDP + H+ + Phosphate  (cytosol)
   Genes: WP_087130765.1

33. Ribonucleoside-diphosphate reductase (CDP), EC 1.17.4.1
   CDP + Reduced thioredoxin => DCDP + H2O + Oxidized thioredoxin  (cytosol)
   Genes: WP_087129696.1 or WP_087133107.1 or (WP_087131547.1 and WP_087131550.1) or (WP_087132890.1 and WP_087132891.1)

34. Cytidylate kinase (dCMP), EC 2.7.4.25
   ATP + DCMP <=> ADP + DCDP  (cytosol)
   Genes: WP_087132339.1

35. Nucleoside-diphosphate kinase (ATP:dCDP), EC 2.7.4.6
   ATP + DCDP <=> ADP + DCTP  (cytosol)
   Genes: WP_087132533.1

36. DCTP deaminase, EC 3.5.4.13
   DCTP + H+ + H2O => DUTP + Ammonium  (cytosol)
   Genes: WP_087129622.1

37. DUTP diphosphatase, EC 3.6.1.23
   DUTP + H2O => DUMP + H+ + Diphosphate  (cytosol)
   Genes: WP_087130171.1

38. Thymidylate synthase, EC 2.1.1.45
   DUMP + 5,10-Methylenetetrahydrofolate => 7,8-Dihydrofolate + DTMP  (cytosol)
   Genes: WP_087130910.1

39. DTMP kinase, EC 2.7.4.9
   ATP + DTMP <=> ADP + DTDP  (cytosol)
   Genes: WP_087129510.1

40. Nucleoside-diphosphate kinase (ATP:dTDP), EC 2.7.4.6
   ATP + DTDP <=> ADP + DTTP  (cytosol)
   Genes: WP_087132533.1

41. Nucleoside triphosphate pyrophosphorylase (dttp), EC 3.6.1.19
   DTTP + H2O => DTMP + H+ + Diphosphate  (cytosol)
   Genes: WP_087130584.1

42. Nucleoside-diphosphate kinase (ATP:dUDP), EC 2.7.4.6
   ATP + DUDP <=> ADP + DUTP  (cytosol)
   Genes: WP_087132533.1

43. Nucleoside triphosphate pyrophosphorylase (dctp), EC 3.6.1.65
   DCTP + H2O => DCMP + H+ + Diphosphate  (cytosol)
   Genes: WP_087129455.1 or WP_087130584.1 or WP_087130777.1

44. Nucleoside triphosphate pyrophosphorylase (ctp), EC 3.6.1.8
   CTP + H2O => CMP + H+ + Diphosphate  (cytosol)
   Genes: WP_087129455.1 or WP_087130584.1 or WP_087130777.1

45. Deoxyuridine kinase (ATP:Deoxyuridine), EC 2.7.1.21
   ATP + Deoxyuridine => ADP + DUMP + H+  (cytosol)
   Genes: WP_087129522.1

46. GTP diphosphohydrolase, EC 3.6.1.5
   GTP + 2 H2O => GMP + 2 H+ + 2 Phosphate  (cytosol)
   Genes: WP_087130122.1

47. GTP amine hydrolysis (spontaneous)
   GTP + H+ + H2O => Ammonium + XTP  (cytosol)
   Genes: none (spontaneous)

48. Nucleoside triphosphate pyrophosphorylase (xtp), EC 3.6.1.66
   H2O + XTP => H+ + Diphosphate + Xanthosine 5'-phosphate  (cytosol)
   Genes: WP_087131272.1

49. Guanylate cyclase, EC 4.6.1.2
   GTP => 3',5'-Cyclic GMP + Diphosphate  (cytosol)
   Genes: WP_087131788.1

50. 3',5'-cyclic-nucleotide phosphodiesterase, EC 3.1.4.35
   3',5'-Cyclic GMP + H2O => GMP + H+  (cytosol)
   Genes: WP_087132845.1

51. Nucleoside-diphosphate kinase (ATP:GDP), EC 2.7.4.6
   ATP + GDP <=> ADP + GTP  (cytosol)
   Genes: WP_087132533.1

52. Nucleoside-diphosphate kinase (ATP:UDP), EC 2.7.4.6
   ATP + UDP <=> ADP + UTP  (cytosol)
   Genes: WP_087132533.1

53. Nucleoside triphosphate pyrophosphorylase (utp), EC 3.6.1.8
   H2O + UTP => H+ + Diphosphate + UMP  (cytosol)
   Genes: WP_087130584.1

54. Nicotinate-nucleotide adenylyltransferase, EC 2.7.7.18
   ATP + H+ + Nicotinate D-ribonucleotide <=> Deamino-NAD+ + Diphosphate  (cytosol)
   Genes: WP_087132541.1

55. 5'-nucleotidase (XMP), EC 3.1.3.5
   H2O + Xanthosine 5'-phosphate => Phosphate + Xanthosine  (periplasm)
   Genes: WP_087131102.1

56. 5'-nucleotidase (IMP), EC 3.1.3.5
   H2O + IMP => Inosine + Phosphate  (periplasm)
   Genes: WP_087131102.1

57. 5'-nucleotidase (UMP), EC 3.1.3.5
   H2O + UMP => Phosphate + Uridine  (periplasm)
   Genes: WP_087131102.1

58. 5'-nucleotidase (CMP), EC 3.1.3.91
   CMP + H2O => Cytidine + Phosphate  (cytosol)

59. Cytidine deaminase, EC 3.5.4.5
   Cytidine + H+ + H2O => Ammonium + Uridine  (cytosol)
   Genes: WP_087130033.1 or WP_087131375.1

60. Uridine kinase  ATPUridine, EC 2.7.1.48
   ATP + Uridine => ADP + H+ + UMP  (cytosol)
   Genes: WP_087132230.1

61. Uridine kinase (GTP:Uridine), EC 2.7.1.48
   GTP + Uridine => GDP + H+ + UMP  (cytosol)
   Genes: WP_087132230.1

62. ATP:cytidine 5'-phosphotransferase, EC 2.7.1.48
   ATP + Cytidine => ADP + CMP + H+  (cytosol)
   Genes: WP_087132230.1

63. Cytidine kinase (GTP), EC 2.7.1.48
   Cytidine + GTP => CMP + GDP + H+  (cytosol)
   Genes: WP_087132230.1

64. 5'-nucleotidase (dTMP), EC 3.1.3.89
   DTMP + H2O => Phosphate + Thymidine  (periplasm)
   Genes: WP_087131102.1

65. 5'-nucleotidase (dAMP), EC 3.1.3.89
   DAMP + H2O => Deoxyadenosine + Phosphate  (periplasm)
   Genes: WP_087131102.1

66. 5'-nucleotidase (AMP), EC 3.1.3.5
   AMP + H2O => Adenosine + Phosphate  (periplasm)
   Genes: WP_087131102.1

67. 5'-nucleotidase (dGMP), EC 3.1.3.89
   DGMP + H2O => Deoxyguanosine + Phosphate  (periplasm)
   Genes: WP_087131102.1

68. Nucleoside-triphosphatase (GTP), EC 3.6.5.6
   GTP + H2O => GDP + H+ + Phosphate  (cytosol)
   Genes: WP_087130765.1

69. Nucleoside triphosphate pyrophosphorylase (gtp), EC 3.6.1.8
   GTP + H2O => GMP + H+ + Diphosphate  (cytosol)
   Genes: WP_087130584.1 or WP_087131762.1 or WP_087132495.1

70. Nucleoside triphosphate pyrophosphorylase (atp), EC 3.6.1.8
   ATP + H2O => AMP + H+ + Diphosphate  (cytosol)
   Genes: WP_087130584.1

71. Nucleoside triphosphate tripolyhydrolase
   GTP + H2O => Guanosine + Inorganic triphosphate  (cytosol)
   Genes: WP_087130297.1

72. Ribonucleoside-diphosphate reductase (ADP), EC 1.17.4.1
   ADP + Reduced thioredoxin => DADP + H2O + Oxidized thioredoxin  (cytosol)
   Genes: WP_087129696.1 or WP_087133107.1

73. Deoxyadenylate kinase, EC 2.7.4.3
   ATP + DAMP <=> ADP + DADP  (cytosol)
   Genes: WP_087129898.1

74. Nucleoside-diphosphate kinase (ATP:dADP), EC 2.7.4.6
   ATP + DADP <=> ADP + DATP  (cytosol)
   Genes: WP_087132533.1

75. DATP amine hydrolysis (spontaneous)
   DATP + H+ + H2O => DITP + Ammonium  (cytosol)
   Genes: none (spontaneous)

76. Nucleoside triphosphate pyrophosphorylase (ditp), EC 3.6.1.66
   DITP + H2O => DIMP + H+ + Diphosphate  (cytosol)
   Genes: WP_087131272.1

77. 5'-nucleotidase (dIMP)
   DIMP + H2O => Deoxyinosine + Phosphate  (cytosol)

78. Nucleoside triphosphate pyrophosphorylase (datp), EC 3.6.1.19
   DATP + H2O => DAMP + H+ + Diphosphate  (cytosol)
   Genes: WP_087130584.1

79. Ribonucleoside-diphosphate reductase (GDP), EC 1.17.4.1
   GDP + Reduced thioredoxin => DGDP + H2O + Oxidized thioredoxin  (cytosol)
   Genes: WP_087129696.1 or WP_087133107.1 or (WP_087131547.1 and WP_087131550.1)

80. Deoxyguanylate kinase (dGMP:ATP), EC 2.7.4.8
   ATP + DGMP <=> ADP + DGDP  (cytosol)
   Genes: WP_087130099.1

81. Nucleoside-diphosphate kinase (ATP:dGDP), EC 2.7.4.6
   ATP + DGDP <=> ADP + DGTP  (cytosol)
   Genes: WP_087132533.1

82. Nucleoside triphosphate pyrophosphorylase (dgtp), EC 3.6.1.19
   DGTP + H2O => DGMP + H+ + Diphosphate  (cytosol)
   Genes: WP_087130584.1 or WP_087131762.1 or WP_087132495.1

83. Nucleoside triphosphate tripolyhydrolase, EC 3.1.5.1
   DGTP + H2O => Deoxyguanosine + Inorganic triphosphate  (cytosol)
   Genes: WP_087130297.1

84. Ribonucleoside-diphosphate reductase (UDP), EC 1.17.4.1
   Reduced thioredoxin + UDP => DUDP + H2O + Oxidized thioredoxin  (cytosol)
   Genes: WP_087129696.1 or WP_087133107.1

85. Ribonucleoside-triphosphate reductase (ATP) (flavodoxin)
   ATP + Flavodoxin (reduced) - obsolete => DATP + H2O + Flavodoxin (oxidized) - obsolete  (cytosol)

86. Thymidine kinase (ATP:thymidine), EC 2.7.1.21
   ATP + Thymidine => ADP + DTMP + H+  (cytosol)
   Genes: WP_087129522.1

87. Xanthosine hydrolase, EC 3.2.2.1
   H2O + Xanthosine => D-Ribose + Xanthine  (cytosol)
   Genes: WP_087130032.1 or WP_087131302.1

Genes: WP_087131369.1, WP_087130418.1, WP_087131788.1, WP_087132819.1, WP_087130364.1, WP_087132915.1, WP_087132469.1, WP_087130033.1, WP_087131375.1, WP_087132230.1, WP_087132339.1, WP_087129898.1, WP_087129622.1, WP_087130099.1, WP_087129510.1, WP_087129522.1, WP_087130171.1, WP_087130122.1, WP_087130540.1, WP_087132926.1, WP_087130032.1, WP_087131302.1, WP_087132116.1, WP_087132533.1, WP_087132541.1, WP_087131102.1, WP_087130765.1, WP_087130584.1, WP_087131762.1, WP_087132495.1, WP_087131272.1, WP_087129455.1, WP_087130777.1, WP_087130297.1, WP_087132845.1, WP_087131331.1, WP_087129696.1, WP_087133107.1, WP_087131547.1, WP_087131550.1, WP_087132890.1, WP_087132891.1, WP_087131372.1, WP_087130910.1, WP_087129703.1, WP_087130105.1, WP_087132470.1

Subsystem: Nucleotide Salvage Pathway